Aromatic Compound degradation in Nocardia brevicatena NBRC 12119
Subsystem of EMBL GEMs Nocardia brevicatena NBRC 12119, a genome-scale metabolic model of Nocardia brevicatena NBRC 12119. It holds 10 reactions and 7 genes.
The model file names no subsystems; reactions are grouped by the subsystem or pathway that their identifiers have in BiGG, VMH, KEGG or MetaCyc, so a group may be only a fragment of its pathway.

reaction | equation | compartment | EC | gene rule | PMID
Benzyl alcohol dehydrogenase | NAD+ + Benzyl alcohol <-> H+ + NADH + Benzaldehyde | cytosol | 1.1.1.90 | - | -
Benzaldehyde dehydrogenase | H2O + NAD+ + Benzaldehyde -> 2 H+ + NADH + Benzoate | cytosol | 1.2.1.29 | WP_051162866.1 or WP_083864604.1 | -
Succinyl:benzoate CoA transferase | 4 H+ + Succinyl-CoA + Benzoate <-> Succinate + Benzoyl-CoA | cytosol | - | WP_040836532.1 | -
Benzylsuccinate CoA-transferase | Succinyl-CoA + Benzylsuccinate <-> Succinate + Benzylsuccinyl-CoA | cytosol | 2.8.3.15 | WP_040841655.1 and WP_083865555.1 | -
Succinyl:4-hydroxybenzoate CoA transferase | 4-Hydroxybenzoate + Succinyl-CoA <-> Succinate + 4 hydroxybenoyl CoA | cytosol | - | WP_040836532.1 | -
Benzylsuccinyl-CoA dehydrogenase | FADH2 + E-Phenylitaconyl-CoA -> FAD + Benzylsuccinyl-CoA | cytosol | - | WP_040834946.1 | -
Benzylsuccinate synthase | Fumarate + Toluene <-> Benzylsuccinate | cytosol | 4.1.99.11 | - | -
Phenylitaconyl-CoA hydratase | H2O + E-Phenylitaconyl-CoA <-> (Hydroxymethylphenyl)succinyl-CoA | cytosol | 4.2.1.- | WP_040841751.1 | -
2-[hydroxy(phenyl)methyl]-succinyl-CoA dehydrogenase | NAD+ + (Hydroxymethylphenyl)succinyl-CoA <-> H+ + NADH + O-Succinylbenzoyl-CoA | cytosol | - | - | -
VNDH 2 | H2O + NAD+ + 4-Hydroxybenzaldehyde -> 4-Hydroxybenzoate + 2 H+ + NADH | cytosol | 1.2.1.64 | WP_083864604.1 | -

Genes: WP_051162866.1, WP_083864604.1, WP_040834946.1, WP_040841655.1, WP_083865555.1, WP_040841751.1, WP_040836532.1